A KEGG organism pathway
Organism: Desulfococcus multivorans (Prokaryotes > Bacteria > Thermodesulfobacteriota > Desulfococcus)
The steps and any description are KEGG's general ones. This genome's genes are matched to them by orthology.

Reaction sequence 1 (genes listed for only part of it):
1. Chorismate <=> 4-Hydroxybenzoate. Reaction R01302. No gene is listed for this step.
2. 4-Hydroxybenzoate + all-trans-Polyprenyl diphosphate => 4-Hydroxy-3-polyprenylbenzoate. all-trans-Polyprenyl diphosphate + 4-Hydroxybenzoate <=> 4-Hydroxy-3-polyprenylbenzoate + Diphosphate (R05000, EC 2.5.1.39). Catalysed by 4-hydroxybenzoate polyprenyltransferase: ubiA2 (Dmul_34380).
3. 4-Hydroxy-3-polyprenylbenzoate => 2-Polyprenylphenol. 2-Polyprenylphenol + CO2 <=> 4-Hydroxy-3-polyprenylbenzoate (R04985, EC 4.1.1.98). Catalysed by 4-hydroxy-3-polyprenylbenzoate decarboxylase: Dmul_34360; flavin prenyltransferase: ubiX (Dmul_34370).
4. 2-Polyprenylphenol => 2-Polyprenyl-6-hydroxyphenol. Reaction R08768. No gene is listed for this step.
5. 2-Polyprenyl-6-hydroxyphenol => 2-Polyprenyl-6-methoxyphenol. 2-Polyprenyl-6-hydroxyphenol + S-Adenosyl-L-methionine <=> 2-Polyprenyl-6-methoxyphenol + S-Adenosyl-L-homocysteine (R08769, EC 2.1.1.222). Catalysed by 2-polyprenyl-6-hydroxyphenyl methylase / 3-demethylubiquinone-9 3-methyltransferase: ubiG (Dmul_25300).
6. 2-Polyprenyl-6-methoxyphenol => 2-Methoxy-6-all-trans-polyprenyl-1,4-benzoquinol. Reaction R12658. No gene is listed for this step.
7. 2-Methoxy-6-all-trans-polyprenyl-1,4-benzoquinol => 5-Methoxy-2-methyl-3-(all-trans-polyprenyl)benzene-1,4-diol. S-Adenosyl-L-methionine + 2-Methoxy-6-all-trans-polyprenyl-1,4-benzoquinol <=> S-Adenosyl-L-homocysteine + 5-Methoxy-2-methyl-3-(all-trans-polyprenyl)benzene-1,4-diol (R09737, EC 2.1.1.201). Catalysed by demethylmenaquinone methyltransferase / 2-methoxy-6-polyprenyl-1,4-benzoquinol methylase: ubiE1 (Dmul_25320), ubiE2 (Dmul_25560).
8. 5-Methoxy-2-methyl-3-(all-trans-polyprenyl)benzene-1,4-diol => 3-Demethylubiquinol. Reaction R12067. No gene is listed for this step.
9. 3-Demethylubiquinol => Ubiquinol. S-Adenosyl-L-methionine + 3-Demethylubiquinol <=> S-Adenosyl-L-homocysteine + Ubiquinol (R12657, EC 2.1.1.64). Catalysed by 2-polyprenyl-6-hydroxyphenyl methylase / 3-demethylubiquinone-9 3-methyltransferase: ubiG.

Reaction sequence 2 (genes listed for only part of it):
1. Chorismate => 3-[(1-Carboxyvinyl)oxy]benzoate. Reaction R10666. No gene is listed for this step.
2. 3-[(1-Carboxyvinyl)oxy]benzoate => 6-Amino-6-deoxyfutalosine. S-Adenosyl-L-methionine + 3-[(1-Carboxyvinyl)oxy]benzoate + H2O <=> 6-Amino-6-deoxyfutalosine + L-Methionine + HCO3- (R10667, EC 2.5.1.120). Catalysed by aminodeoxyfutalosine synthase: cofH (Dmul_31780).
3. 6-Amino-6-deoxyfutalosine => Futalosine. 6-Amino-6-deoxyfutalosine + H2O <=> Futalosine + Ammonia (R10695, EC 3.5.4.40). Catalysed by aminodeoxyfutalosine deaminase: add (Dmul_04740); aminodeoxyfutalosine deaminase: Dmul_31800.
4. Futalosine => Dehypoxanthine futalosine. Futalosine + H2O <=> Dehypoxanthine futalosine + Hypoxanthine (R08587, EC 3.2.2.26). Catalysed by futalosine hydrolase: Dmul_05540.
5. Dehypoxanthine futalosine => Cyclic dehypoxanthine futalosine. Dehypoxanthine futalosine + S-Adenosyl-L-methionine <=> Cyclic dehypoxanthine futalosine + 5'-Deoxyadenosine + L-Methionine (R08588, EC 1.21.98.1). Catalysed by cyclic dehypoxanthinyl futalosine synthase: cofH2 (Dmul_31790).
6. Cyclic dehypoxanthine futalosine => 1,4-Dihydroxy-6-naphthoate. Cyclic dehypoxanthine futalosine <=> 1,4-Dihydroxy-6-naphthoate + Glycerone (R08589, EC 4.1.99.29). Catalysed by 5,8-dihydroxy-2-naphthoate synthase: Dmul_05550.

Further reactions:
  2-Methyl-6-phytylquinol => 2,3-Dimethyl-5-phytylquinol. 2-Methyl-6-phytylquinol + S-Adenosyl-L-methionine <=> 2,3-Dimethyl-5-phytylquinol + S-Adenosyl-L-homocysteine (R07501, EC 2.1.1.295). Catalysed by MPBQ/MSBQ methyltransferase: Dmul_17470.
  6-Geranylgeranyl-2-methylbenzene-1,4-diol => 6-Geranylgeranyl-2,3-dimethylbenzene-1,4-diol. S-Adenosyl-L-methionine + 6-Geranylgeranyl-2-methylbenzene-1,4-diol <=> S-Adenosyl-L-homocysteine + 6-Geranylgeranyl-2,3-dimethylbenzene-1,4-diol (R10710, EC 2.1.1.295). Catalysed by MPBQ/MSBQ methyltransferase: Dmul_17470.
  1,4-Dihydroxy-2-naphthoate + all-trans-Polyprenyl diphosphate => Demethylmenaquinol. all-trans-Polyprenyl diphosphate + 1,4-Dihydroxy-2-naphthoate <=> Demethylmenaquinol + Diphosphate + CO2 (R10757, EC 2.5.1.74). Catalysed by 1,4-dihydroxy-2-naphthoate polyprenyltransferase: Dmul_36220.
  Demethylmenaquinol => Menaquinol. Demethylmenaquinol + S-Adenosyl-L-methionine <=> Menaquinol + S-Adenosyl-L-homocysteine (R09736, EC 2.1.1.163). Catalysed by demethylmenaquinone methyltransferase / 2-methoxy-6-polyprenyl-1,4-benzoquinol methylase: ubiE1, ubiE2.
  2-Methyl-6-solanyl-1,4-benzoquinol => Plastoquinol-9. S-Adenosyl-L-methionine + 2-Methyl-6-solanyl-1,4-benzoquinol <=> S-Adenosyl-L-homocysteine + Plastoquinol-9 (R10709, EC 2.1.1.295). Catalysed by MPBQ/MSBQ methyltransferase: Dmul_17470.
  Phylloquinone => Phylloquinol. Phylloquinone + NADH + H+ <=> Phylloquinol + NAD+ (R03816, EC 1.6.5.2). Catalysed by NAD(P)H dehydrogenase (quinone): wrbA (Dmul_00280), Dmul_08400.
  Menaquinone => Menaquinol. Menaquinone + H+ + NADH <=> Menaquinol + NAD+ (R02964, EC 1.6.5.2). Catalysed by NAD(P)H dehydrogenase (quinone): wrbA, Dmul_08400.
  2-Polyprenyl-6-methoxy-1,4-benzoquinone + S-Adenosyl-L-methionine <=> 2-Polyprenyl-3-methyl-6-methoxy-1,4-benzoquinone + S-Adenosyl-L-homocysteine (R08774). Catalysed by demethylmenaquinone methyltransferase / 2-methoxy-6-polyprenyl-1,4-benzoquinol methylase: ubiE1, ubiE2.

This pathway is Ubiquinone and other terpenoid-quinone biosynthesis - Desulfococcus multivorans.
KEGG pathway dml00130
Class: Metabolism > Metabolism of cofactors and vitamins
